Carbohydrate-active enzymes of one genome, by CAZy family (locus or protein name [GenBank protein]).
Glycoside Hydrolases (GH) in 71 proteins; GlycosylTransferases (GT) in 45 proteins; Polysaccharide Lyases (PL) in 3 proteins; Carbohydrate Esterases (CE) in 4 proteins; Carbohydrate-Binding Modules (CBM) in 11 proteins

GH1
  N2J37_04285 [UXE39009.1]
  N2J37_07120 [UXE39514.1]
  N2J37_08645 (AscB) [UXE39793.1]
  N2J37_05400 [UXE39207.1]
  N2J37_12675 [UXE40529.1]
  N2J37_19575 [UXE36731.1]
GH2
  N2J37_13645 [UXE40708.1]
GH3
  N2J37_16895 [UXE36230.1]
  N2J37_17680 (NagZ) [UXE36383.1]
  N2J37_08685 (BglX) [UXE39800.1]
GH4
  N2J37_00470 [UXE38312.1]
  N2J37_00095 [UXE38250.1]
  N2J37_25995 [UXE37897.1]
  N2J37_25220 [UXE37763.1]
  N2J37_17065 [UXE36263.1]
GH5
  N2J37_16080 [UXE36080.1]
GH8
  N2J37_01110 (BcsZ) [UXE38424.1]
  N2J37_01070 [UXE38418.1]
GH13
  N2J37_25210 (TreC) [UXE37761.1]
  N2J37_00845 [UXE38381.1]
  N2J37_09770 (AmyA) [UXE39995.1]
GH18
  N2J37_17235 [UXE36297.1]
GH20
  N2J37_25190 [UXE37757.1]
GH23
  N2J37_10730 (EmtA) [UXE40174.1]
  N2J37_26285 [UXE37953.1]
  N2J37_03940 (MltC) [UXE40828.1]
  N2J37_24020 (SltY) [UXE37546.1]
  N2J37_06520 (MltF) [UXE40863.1]
GH23+CBM50+CBM50
  N2J37_22865 (MltD) [UXE37337.1]
GH24
  N2J37_18645 [UXE36557.1]
  N2J37_13365 [UXE40931.1]
  N2J37_16565 [UXE36169.1]
  N2J37_17950 [UXE36433.1]
GH27
  N2J37_13605 [UXE40701.1]
GH31
  N2J37_19545 [UXE36726.1]
GH32
  N2J37_04680 [UXE39077.1]
  N2J37_21205 [UXE37026.1]
GH36
  N2J37_27450 [UXE38152.1]
GH37
  N2J37_01170 [UXE38436.1]
  N2J37_10775 [UXE40183.1]
GH42
  N2J37_21745 [UXE37124.1]
  N2J37_25395 [UXE37794.1]
GH43
  N2J37_23420 [UXE37434.1]
GH43+CBM91
  N2J37_25015 [UXE37723.1]
GH53
  N2J37_21750 [UXE37125.1]
GH77
  N2J37_01675 (MalQ) [UXE38530.1]
GH88
  N2J37_03735 [UXE38907.1]
GH102
  N2J37_04900 (MltA) [UXE39113.1]
GH103
  N2J37_05480 (MltB) [UXE39223.1]
GH104
  N2J37_06165 [UXE39343.1]
GH105
  N2J37_10235 [UXE40081.1]
GH108
  N2J37_07690 [UXE39610.1]
  N2J37_09980 [UXE40032.1]
  N2J37_13890 [UXE40752.1]
GH154
  N2J37_03725 [UXE38905.1]
GH186
  N2J37_17890 (MdoG) [UXE36422.1]
  N2J37_14975 [UXE35877.1]
GHnc
  N2J37_00850 [UXE38382.1]
  N2J37_30365 [UXE41571.1]
  N2J37_28565 [UXE41132.1]
  N2J37_29335 [UXE41345.1]
  N2J37_29715 [UXE41482.1]
  N2J37_06975 [UXE40868.1]
  N2J37_14125 [UXE40797.1]
  N2J37_16240 [UXE36107.1]
  N2J37_17730 (YceG) [UXE36391.1]
GT1
  N2J37_25965 [UXE37892.1]
GT2
  N2J37_01050 (BcsA) [UXE38415.1]
  N2J37_01310 (ArnC) [UXE38462.1]
  N2J37_01385 [UXE38477.1]
  N2J37_22575 [UXE37284.1]
  N2J37_09055 [UXE39868.1]
  N2J37_00640 [UXE38342.1]
  N2J37_17885 (MdoH) [UXE36421.1]
  N2J37_09145 [UXE39885.1]
  N2J37_00715 [UXE38357.1]
  N2J37_09060 [UXE39869.1]
  N2J37_09155 [UXE39887.1]
  N2J37_00650 [UXE38344.1]
GT4
  N2J37_00660 [UXE38346.1]
  N2J37_00655 [UXE38345.1]
  N2J37_09150 [UXE39886.1]
GT5
  N2J37_28930 (GlgA) [UXE41273.1]
  N2J37_01635 (GlgA) [UXE38522.1]
GT9
  N2J37_00690 (RfaC) [UXE38352.1]
  N2J37_17300 [UXE40968.1]
  N2J37_00695 (RfaF) [UXE38353.1]
  N2J37_00675 [UXE38349.1]
  N2J37_00665 (RfaQ) [UXE38347.1]
  N2J37_03200 [UXE38814.1]
GT19
  N2J37_23015 (LpxB) [UXE37359.1]
GT20
  N2J37_10220 (OtsA) [UXE40078.1]
GT26
  N2J37_27015 (RffM) [UXE38077.1]
GT28
  N2J37_23520 (MurG) [UXE37454.1]
GT30
  N2J37_00645 (WaaA) [UXE38343.1]
GT35
  N2J37_28935 (GlgP) [UXE41274.1]
  N2J37_01640 (GlgP) [UXE38523.1]
  N2J37_01670 (MalP) [UXE38529.1]
GT51
  N2J37_23170 (MrcB) [UXE37388.1]
  N2J37_02520 (MtgA) [UXE38689.1]
  N2J37_01770 (MrcA) [UXE38549.1]
  N2J37_06700 (PbpC) [UXE39434.1]
GT56
  N2J37_27025 [UXE38079.1]
GT73
  N2J37_00685 [UXE38351.1]
GT83
  N2J37_01325 (ArnT) [UXE38465.1]
GT111+GT8
  N2J37_09135 [UXE39883.1]
GT119
  N2J37_20415 (MrdB) [UXE36880.1]
  N2J37_23525 (FtsW) [UXE37455.1]
GT120
  N2J37_27020 (WzyE) [UXE38078.1]
GT121
  N2J37_00680 [UXE38350.1]
PL9
  N2J37_27805 [UXE38213.1]
PL22
  N2J37_04690 [UXE39079.1]
  N2J37_04655 [UXE39072.1]
CE4
  N2J37_18445 (PuuE) [UXE36523.1]
CE8
  N2J37_19855 [UXE36787.1]
CE9
  N2J37_20265 (NagA) [UXE36858.1]
CE11
  N2J37_23490 (LpxC) [UXE37448.1]
CBM34+GH13
  N2J37_22225 (MalZ) [UXE37217.1]
CBM41+CBM48+GH13
  N2J37_23185 (PulA) [UXE37391.1]
CBM48+GH13
  N2J37_01620 (GlgB) [UXE38519.1]
  N2J37_01625 (GlgX) [UXE38520.1]
  N2J37_28920 (GlgB) [UXE41271.1]
CBM50
  N2J37_04355 (ActS) [UXE39021.1]
  N2J37_10325 (MepM) [UXE40099.1]
  N2J37_05220 (NlpD) [UXE39173.1]

The entry described above is Klebsiella ornithinolytica MQB_Silv_108.